Organism: Capnocytophaga canimorsus Cc5. Proteins placed by automatic annotation (unreviewed entries).

Member: UDP-3-O-(3-hydroxymyristoyl)glucosamine N-acyltransferase (EC 2.3.1.191). Genes: lpxD (Ccan_13770, F9YQ74)
  a UDP-3-O-[(3R)-3-hydroxyacyl]-alpha-D-glucosamine + a (3R)-hydroxyacyl-[ACP] = a UDP-2-N,3-O-bis[(3R)-3-hydroxyacyl]-alpha-D-glucosamine + holo-[ACP] + H(+) [RHEA:53836]

Pathway: LPS lipid A biosynthesis (bacterial outer membrane biogenesis) in Capnocytophaga canimorsus Cc5.
